A KEGG organism pathway
Organism: Microbulbifer aggregans (Prokaryotes > Bacteria > other Gammaproteobacteria > Microbulbifer)
Genes are placed on KEGG's reference pathway by orthology. The organism may not use every step.

## Reaction sequence 1 (genes listed for only part of it)
(1) GTP => Formamidopyrimidine nucleoside triphosphate. GTP + H2O <=> Formamidopyrimidine nucleoside triphosphate (R00428, EC 3.5.4.16). Catalysed by GTP cyclohydrolase IA: folE (AUP74_03252).
(2) Formamidopyrimidine nucleoside triphosphate => 2,5-Diaminopyrimidine nucleoside triphosphate. Formamidopyrimidine nucleoside triphosphate + H2O <=> 2,5-Diaminopyrimidine nucleoside triphosphate + Formate (R05046, EC 3.5.4.16). Catalysed by GTP cyclohydrolase IA: folE.
(3) 2,5-Diaminopyrimidine nucleoside triphosphate <=> 2,5-Diamino-6-(5'-triphosphoryl-3',4'-trihydroxy-2'-oxopentyl)-amino-4-oxopyrimidine (R05048, EC 3.5.4.16). Catalysed by GTP cyclohydrolase IA: folE.
(4) 2,5-Diamino-6-(5'-triphosphoryl-3',4'-trihydroxy-2'-oxopentyl)-amino-4-oxopyrimidine => 7,8-Dihydroneopterin 3'-triphosphate. 7,8-Dihydroneopterin 3'-triphosphate + H2O <=> 2,5-Diamino-6-(5'-triphosphoryl-3',4'-trihydroxy-2'-oxopentyl)-amino-4-oxopyrimidine (R04639, EC 3.5.4.16). Catalysed by GTP cyclohydrolase IA: folE.
(5) 7,8-Dihydroneopterin 3'-triphosphate => Dihydroneopterin phosphate. Reaction R04638. No gene is listed for this step.
(6) Dihydroneopterin phosphate => 7,8-Dihydroneopterin. Reaction R04621. No gene is listed for this step.
- Alternative to steps 5-6: 7,8-Dihydroneopterin 3'-triphosphate => 7,8-Dihydroneopterin. 7,8-Dihydroneopterin 3'-triphosphate + 3 H2O <=> 7,8-Dihydroneopterin + 3 Orthophosphate (R04620, EC 3.1.3.1). Catalysed by alkaline phosphatase: phoA_1 (AUP74_00772), phoA_2 (AUP74_00773); alkaline phosphatase D: pld (AUP74_01078).
(7) 7,8-Dihydroneopterin => 6-(Hydroxymethyl)-7,8-dihydropterin. 7,8-Dihydroneopterin <=> Glycolaldehyde + 6-(Hydroxymethyl)-7,8-dihydropterin (R03504, EC 4.1.2.25). Catalysed by 7,8-dihydroneopterin aldolase/epimerase/oxygenase: folB (AUP74_01280).
(8) 6-(Hydroxymethyl)-7,8-dihydropterin => 6-Hydroxymethyl-7,8-dihydropterin diphosphate. ATP + 6-(Hydroxymethyl)-7,8-dihydropterin <=> AMP + 6-Hydroxymethyl-7,8-dihydropterin diphosphate (R03503, EC 2.7.6.3). Catalysed by 2-amino-4-hydroxy-6-hydroxymethyldihydropteridine diphosphokinase: folK (AUP74_01667), sulD (AUP74_01281).
(9) From the product of step 7: 6-(Hydroxymethyl)-7,8-dihydropterin => Dihydropteroate. 6-(Hydroxymethyl)-7,8-dihydropterin + 4-Aminobenzoate <=> Dihydropteroate + H2O (R03066, EC 2.5.1.15). Catalysed by dihydropteroate synthase: folP (AUP74_01630).
(10) From the product of step 8: 6-Hydroxymethyl-7,8-dihydropterin diphosphate => Dihydropteroate. 6-Hydroxymethyl-7,8-dihydropterin diphosphate + 4-Aminobenzoate <=> Diphosphate + Dihydropteroate (R03067, EC 2.5.1.15). Catalysed by dihydropteroate synthase: folP.
(11) Dihydropteroate => Dihydrofolate. ATP + Dihydropteroate + L-Glutamate <=> ADP + Orthophosphate + Dihydrofolate (R02237, EC 6.3.2.12, 6.3.2.17). Catalysed by dihydrofolate synthase / folylpolyglutamate synthase: folC (AUP74_03235).
(12) Dihydrofolate <=> Tetrahydrofolate. Tetrahydrofolate + NAD+ <=> Dihydrofolate + NADH + H+ (R00936, EC 1.5.1.3). Catalysed by dihydrofolate reductase: dhfrIII (AUP74_00471). Alternatively: Tetrahydrofolate + NADP+ <=> Dihydrofolate + NADPH + H+ (R00939, EC 1.5.1.3). Catalysed by dihydrofolate reductase: dhfrIII.

## Reaction sequence 2 (genes listed for only part of it)
(1) GTP => Formamidopyrimidine nucleoside triphosphate. Reaction R00428 (folE), as in step 1 of reaction sequence 1.
(2) Formamidopyrimidine nucleoside triphosphate => 2,5-Diaminopyrimidine nucleoside triphosphate. Reaction R05046 (folE), as in step 2 of reaction sequence 1.
(3) 2,5-Diaminopyrimidine nucleoside triphosphate => 2,5-Diamino-6-(5'-triphosphoryl-3',4'-trihydroxy-2'-oxopentyl)-amino-4-oxopyrimidine. Reaction R05048 (folE), as in step 3 of reaction sequence 1.
(4) 2,5-Diamino-6-(5'-triphosphoryl-3',4'-trihydroxy-2'-oxopentyl)-amino-4-oxopyrimidine => 7,8-Dihydroneopterin 3'-triphosphate. Reaction R04639 (folE), as in step 4 of reaction sequence 1.
(5) 7,8-Dihydroneopterin 3'-triphosphate => 6-Carboxy-5,6,7,8-tetrahydropterin. Reaction R09959. No gene is listed for this step.
(6) 6-Carboxy-5,6,7,8-tetrahydropterin => 7-Carboxy-7-carbaguanine. 6-Carboxy-5,6,7,8-tetrahydropterin <=> 7-Carboxy-7-carbaguanine + Ammonia (R10002, EC 4.3.99.3). Catalysed by 7-carboxy-7-deazaguanine synthase: queE (AUP74_00180).
(7) 7-Carboxy-7-carbaguanine => 7-Cyano-7-carbaguanine. 2 ATP + Ammonia + 7-Carboxy-7-carbaguanine <=> 2 AMP + 2 Diphosphate + 7-Cyano-7-carbaguanine (R09978, EC 6.3.4.20). Catalysed by 7-cyano-7-deazaguanine synthase: queC (AUP74_00179).
(8) 7-Cyano-7-carbaguanine => 7-Aminomethyl-7-carbaguanine. 7-Aminomethyl-7-carbaguanine + 2 NADP+ <=> 7-Cyano-7-carbaguanine + 2 NADPH + 2 H+ (R07605, EC 1.7.1.13). Catalysed by 7-cyano-7-deazaguanine reductase: queF (AUP74_02143).

## Further reactions
- GTP => 2,5-Diamino-6-(5-phospho-D-ribosylamino)pyrimidin-4(3H)-one. GTP + 4 H2O <=> Formate + 2,5-Diamino-6-(5-phospho-D-ribosylamino)pyrimidin-4(3H)-one + 2 Orthophosphate (R00425, EC 3.5.4.25). Catalysed by GTP cyclohydrolase II: ribA (AUP74_00305); 3,4-dihydroxy 2-butanone 4-phosphate synthase / GTP cyclohydrolase II: ribB (AUP74_00311).
- 7,8-Dihydroneopterin => 7,8-Dihydroxanthopterin. 7,8-Dihydroneopterin + Oxygen <=> 7,8-Dihydroxanthopterin + Formate + Glycolaldehyde (R11037, EC 1.13.11.81). Catalysed by 7,8-dihydroneopterin aldolase/epimerase/oxygenase: folB.
- 7,8-Dihydroneopterin <=> 7,8-Dihydromonapterin (R11073, EC 5.1.99.8). Catalysed by 7,8-dihydroneopterin aldolase/epimerase/oxygenase: folB.
- Dihydrofolate <=> Folate. Dihydrofolate + NAD+ <=> Folate + NADH + H+ (R02235, EC 1.5.1.3). Catalysed by dihydrofolate reductase: dhfrIII.
- Folate => Tetrahydrofolate. Tetrahydrofolate + 2 NAD+ <=> Folate + 2 NADH + 2 H+ (R00937, EC 1.5.1.3). Catalysed by dihydrofolate reductase: dhfrIII.
- Tetrahydrofolate <=> THF-L-glutamate. ATP + Tetrahydrofolate + L-Glutamate <=> ADP + Orthophosphate + THF-L-glutamate (R00942, EC 6.3.2.17). Catalysed by dihydrofolate synthase / folylpolyglutamate synthase: folC.
- Folate => Tetrahydrofolate. Tetrahydrofolate + 2 NADP+ <=> Folate + 2 NADPH + 2 H+ (R00940, EC 1.5.1.3). Catalysed by dihydrofolate reductase: dhfrIII.
- Dihydrofolate <=> Folate. Dihydrofolate + NADP+ <=> Folate + NADPH + H+ (R02236, EC 1.5.1.3). Catalysed by dihydrofolate reductase: dhfrIII.
- Tetrahydrobiopterin => 4a-Hydroxytetrahydrobiopterin. L-Phenylalanine + Tetrahydrobiopterin + Oxygen <=> L-Tyrosine + 4a-Hydroxytetrahydrobiopterin (R07211, EC 1.14.16.1). Catalysed by phenylalanine-4-hydroxylase: phhA (AUP74_02685).
- 4a-Hydroxytetrahydrobiopterin => Dihydrobiopterin. 4a-Hydroxytetrahydrobiopterin <=> Dihydrobiopterin + H2O (R04734, EC 4.2.1.96). Catalysed by 4a-hydroxytetrahydrobiopterin dehydratase: AUP74_01994.
- 7,8-Dihydrobiopterin => Tetrahydrobiopterin. Tetrahydrobiopterin + NADP+ <=> 7,8-Dihydrobiopterin + NADPH + H+ (R11765, EC 1.5.1.3, 1.5.1.33). Catalysed by dihydrofolate reductase: dhfrIII; pteridine reductase: fabG_2 (AUP74_01286).
- Molybdoenzyme molybdenum cofactor => Cytidylyl molybdenum cofactor. Molybdoenzyme molybdenum cofactor + CTP <=> Cytidylyl molybdenum cofactor + Diphosphate (R11582, EC 2.7.7.76). Catalysed by molybdenum cofactor cytidylyltransferase: AUP74_02092.
- Chorismate => 4-Amino-4-deoxychorismate. Chorismate + L-Glutamine <=> 4-Amino-4-deoxychorismate + L-Glutamate (R01716, EC 2.6.1.85). Catalysed by para-aminobenzoate synthetase component I: pabB (AUP74_02608).
- 4-Amino-4-deoxychorismate => 4-Aminobenzoate. 4-Amino-4-deoxychorismate <=> 4-Aminobenzoate + Pyruvate (R05553, EC 4.1.3.38). Catalysed by 4-amino-4-deoxychorismate lyase: AUP74_02629.
- Biopterin => Tetrahydrobiopterin. Tetrahydrobiopterin + 2 NADP+ <=> Biopterin + 2 NADPH + 2 H+ (R01812, EC 1.5.1.33). Catalysed by pteridine reductase: fabG_2.
- Biopterin => 7,8-Dihydrobiopterin. 7,8-Dihydrobiopterin + NADP+ <=> Biopterin + NADPH + H+ (R12644, EC 1.5.1.33). Catalysed by pteridine reductase: fabG_2.
- THF-polyglutamate <=> THF-polyglutamate. ATP + THF-polyglutamate(n) + L-Glutamate <=> ADP + Orthophosphate + THF-polyglutamate(n+1) (R04241, EC 6.3.2.17). Catalysed by dihydrofolate synthase / folylpolyglutamate synthase: folC.

Name of this pathway: Folate biosynthesis - Microbulbifer aggregans
KEGG pathway micc00790
Class: Metabolism > Metabolism of cofactors and vitamins

## Modules complete in this genome
- Tetrahydrofolate biosynthesis, GTP => THF (M00126)
